Organism: Vanilla planifolia
Source: MapMan bin assignment (PLAZA 5.0)

Endomembrane system (27):
HPP92_001708, HPP92_003938, HPP92_005584, HPP92_005589, HPP92_006234, HPP92_006239, HPP92_006950, HPP92_006958, HPP92_007178, HPP92_007230, HPP92_009939, HPP92_010496, HPP92_012328, HPP92_012385, HPP92_014727, HPP92_016193, HPP92_017356, HPP92_019397, HPP92_020481, HPP92_021312, HPP92_022579, HPP92_022580, HPP92_024163, HPP92_024177, HPP92_026943,
HPP92_027836, HPP92_028336

Mitochondrion (17):
HPP92_000534 HPP92_000544 HPP92_000613 HPP92_003266 HPP92_005869 HPP92_005967 HPP92_006056 HPP92_009140 HPP92_009920 HPP92_010879 HPP92_010926 HPP92_013435 HPP92_019997 HPP92_023076 HPP92_023200 HPP92_024364 HPP92_027113

Plastid (9):
HPP92_005260, HPP92_022078, HPP92_003413, HPP92_012147, HPP92_025166, HPP92_012410, HPP92_017771, HPP92_022797, HPP92_022034

MapMan bin: Protein modification > targeting peptide maturation
Identifier: 18.11
Parent bin: Protein modification
Child terms with annotated genes: Protein modification > targeting peptide maturation > endomembrane system (27); Protein modification > targeting peptide maturation > mitochondrion (17); Protein modification > targeting peptide maturation > plastid (9)
